One subsystem of AGORA2 Dysgonomonas mossii DSM 22836, a genome-scale metabolic model of Dysgonomonas mossii DSM 22836, version 2.01: 16 reactions and 13 genes.

1. D-Fructose 1-Phosphate D-Glyceraldehyde-3-Phosphate-Lyase, EC 4.1.2.13
   D-Fructose 1-phosphate ⇌ Dihydroxyacetone phosphate + D-Glyceraldehyde  (cytosol)
   Genes: HMPREF9456_RS08195

2. L-fuculose 1-phosphate aldolase, EC 4.1.2.17
   L-Fuculose 1-phosphate ⇌ Dihydroxyacetone phosphate + (S)-lactaldehyde  (cytosol)
   Genes: HMPREF9456_RS03910

3. Rhamnulose-1-phosphate aldolase, EC 4.1.2.19
   L-Rhamnulose 1-phosphate ⇌ Dihydroxyacetone phosphate + (S)-lactaldehyde  (cytosol)

4. L-fucose isomerase, EC 5.3.1.25
   L-fucose ⇌ L-fuculose  (cytosol)
   Genes: HMPREF9456_RS03905

5. Hexokinase (D-Mannose:ATP), EC 2.7.1.1, 2.7.1.7
   ATP + D-Mannose → ADP + H+ + D-Mannose 6-phosphate  (cytosol)

6. Mannose-6-Phosphate Isomerase, EC 5.3.1.8
   D-Mannose 6-phosphate ⇌ D-Fructose 6-phosphate  (cytosol)
   Genes: HMPREF9456_RS09930

7. Phosphomannomutase, EC 5.4.2.8
   D-Mannose 1-phosphate ⇌ D-Mannose 6-phosphate  (cytosol)
   Genes: glmM

8. Mannose-1-Phosphate Guanylyltransferase (GDP), EC 2.7.7.22
   GDP + H+ + D-Mannose 1-phosphate → GDP-alpha-D-mannose(2-) + phosphate  (cytosol)
   Genes: HMPREF9456_RS02505

9. GDP-D-Mannose Dehydratase, EC 4.2.1.47
   GDP-alpha-D-mannose(2-) → GDP-4-dehydro-6-deoxy-alpha-D-mannose(2-) + H2O  (cytosol)
   Genes: gmd

10. GDP-L-Fucose Synthase, EC 1.1.1.271
   GDP-4-dehydro-6-deoxy-alpha-D-mannose(2-) + H+ + NADPH → GDP-L-fucose(2-) + NADP+  (cytosol)
   Genes: HMPREF9456_RS09360

11. Alpha-galactosidase (EC 3.2.1.22)
   H2O + mannotriose (beta-1,4) ⇌ D-Galactose + Melibiose  (cytosol)
   Genes: HMPREF9456_RS03735 or HMPREF9456_RS03740 or HMPREF9456_RS12435

12. D-mannitol dehydrogenase, EC 1.1.1.67, 1.1.1.11
   D-Mannitol + NAD+ ⇌ D-Fructose + H+ + NADH  (cytosol)

13. Hexokinase (D-Fructose:ATP), EC 2.7.1.1, 2.7.1.4
   ATP + D-Fructose → ADP + D-Fructose 6-phosphate + H+  (cytosol)

14. xylose isomerase, EC 5.3.1.5
   D-glucose ⇌ D-Fructose  (cytosol)
   Genes: xylA

15. L-rhamnose isomerase, EC 5.3.1.14
   L-Rhamnose ⇌ L-Rhamnulose  (cytosol)

16. rhamnulokinase, EC 2.7.1.5
   ATP + L-Rhamnulose → ADP + H+ + L-Rhamnulose 1-phosphate  (cytosol)
   Genes: HMPREF9456_RS03915

Subsystem: Fructose and mannose metabolism